Organism: Candidatus Blochmanniella vafra str. BVAF. Proteins placed by automatic annotation (unreviewed entries).

Sub-pathway: phosphatidylglycerol from CDP-diacylglycerol
Step 2 of 2: phosphatidylglycerophosphatase (EC 3.1.3.27). Genes: pgpA (BVAF_238, E8Q620)
  a 1,2-diacyl-sn-glycero-3-phospho-(1'-sn-glycero-3'-phosphate) + H2O = a 1,2-diacyl-sn-glycero-3-phospho-(1'-sn-glycerol) + phosphate [RHEA:33751]

Pathway: phosphatidylglycerol biosynthesis (phospholipid metabolism) in Candidatus Blochmanniella vafra str. BVAF.
